Pathway: Various types of N-glycan biosynthesis - Kwoniella pini
KEGG pathway kpin00513
Organism: Kwoniella pini (Eukaryotes > Fungi > Basidiomycetes > Tremellomycetes)
The steps and any description are KEGG's general ones. This genome's genes are matched to them by orthology.
Class: Metabolism > Glycan biosynthesis and metabolism

## N-glycan biosynthesis, high-mannose type (module M00074, partly present)
Step 1: (Glc)2 (GlcNAc)2 (Man)9 (Asn)1 => (Glc)1 (GlcNAc)2 (Man)9 (Asn)1. H2O + G00171 <=> D-Glucose + G00010 (R05980, EC 3.2.1.207). Catalysed by mannosyl-oligosaccharide alpha-1,3-glucosidase: I206_103113 (30170252).
Step 2: (Glc)1 (GlcNAc)2 (Man)9 (Asn)1 => (GlcNAc)2 (Man)9 (Asn)1. H2O + G00010 <=> D-Glucose + G00011 (R05981, EC 3.2.1.207). Catalysed by mannosyl-oligosaccharide alpha-1,3-glucosidase: I206_103113.
Step 3: (GlcNAc)2 (Man)9 (Asn)1 => (GlcNAc)2 (Man)8 (Asn)1. H2O + G00011 <=> D-Mannose + G10694 (R06722, EC 3.2.1.209). Catalysed by endoplasmic reticulum Man9GlcNAc2 1,2-alpha-mannosidase: I206_105674 (30171793).
Step 4: (GlcNAc)2 (Man)8 (Asn)1 => (GlcNAc)2 (Man)5 (Asn)1. G10694 + 3 H2O <=> G00012 + 3 D-Mannose (R12479, EC 3.2.1.113). Catalysed by mannosyl-oligosaccharide alpha-1,2-mannosidase: I206_103037 (30170327).
Step 5: (GlcNAc)2 (Man)5 (Asn)1 => (GlcNAc)2 (Man)9 (Asn)1. GDP-D-mannose + G10694 <=> GDP + G01813 (R08599, EC 2.4.1.232). Catalysed by alpha 1,6-mannosyltransferase: I206_104797 (30170705), I206_106876 (30173947), I206_106352 (30175523).

## Further reactions
  (Glc)3 (GlcNAc)2 (Man)9 (PP-Dol)1 + Protein asparagine => Dolichyl diphosphate + (Glc)3 (GlcNAc)2 (Man)9 (Asn)1. Protein asparagine + G00008 <=> Dolichyl diphosphate + G00009 (R05976, EC 2.4.99.18). Catalysed by dolichyl-diphosphooligosaccharide---protein glycosyltransferase: I206_106170 (30173364); dolichyl-diphosphooligosaccharide---protein glycosyltransferase subunit 1 (ribophorin I): I206_101902 (96955710); dolichyl-diphosphooligosaccharide---protein glycosyltransferase subunit 2 (ribophorin II): I206_100330 (30169364); dolichyl-diphosphooligosaccharide---protein glycosyltransferase subunit DAD1/OST2: I206_101191 (30168501); dolichyl-diphosphooligosaccharide---protein glycosyltransferase subunit 3/6: I206_103101 (30170264); dolichyl-diphosphooligosaccharide---protein glycosyltransferase subunit DDOST/WBP1: I206_100653 (30169041).
  UDP-N-acetyl-D-glucosamine + N-Acetyl-D-glucosaminyldiphosphodolichol <=> UDP + N,N'-Chitobiosyldiphosphodolichol (R05970, EC 2.4.1.141). Catalysed by beta-1,4-N-acetylglucosaminyltransferase: I206_103105 (30170260); beta-1,4-N-acetylglucosaminyltransferase: I206_105791 (30172980).
  GDP-D-mannose + N,N'-Chitobiosyldiphosphodolichol <=> GDP + G00003 (R05972, EC 2.4.1.142). Catalysed by beta-1,4-mannosyltransferase: I206_105721 (30171745).
  GDP-D-mannose + G00003 <=> GDP + G00004 (R05973, EC 2.4.1.132). Catalysed by alpha-1,3/alpha-1,6-mannosyltransferase: I206_101768 (30174630).
  G00005 + GDP-D-mannose <=> G10526 + GDP (R06127, EC 2.4.1.131). Catalysed by alpha-1,2-mannosyltransferase: I206_101836 (30175443).
  G10526 + GDP-D-mannose <=> G00006 + GDP (R06128, EC 2.4.1.131). Catalysed by alpha-1,2-mannosyltransferase: I206_101836.
  GDP-D-mannose + G00004 <=> GDP + G00005 (R06238, EC 2.4.1.257). Catalysed by alpha-1,3/alpha-1,6-mannosyltransferase: I206_101768.
  Dolichyl phosphate D-mannose + G00006 <=> Dolichyl phosphate + G10595 (R06258, EC 2.4.1.258). Catalysed by alpha-1,3-mannosyltransferase: I206_103946 (30172850).
  Dolichyl phosphate D-mannose + G10596 <=> Dolichyl phosphate + G10597 (R06260, EC 2.4.1.260). Catalysed by alpha-1,6-mannosyltransferase: I206_100179 (30169516).
  Dolichyl phosphate D-mannose + G10597 <=> Dolichyl phosphate + G00007 (R06261, EC 2.4.1.261). Catalysed by alpha-1,2-mannosyltransferase: I206_106901 (30173923).

## Interactions and regulation (reference wiring, genes placed by orthology)
  Key: -> activation, -| inhibition, => induced expression, =| repressed expression, --- binding, -+- dissociation, ..> indirect effect, -/- lost interaction, ... state change.
  I206_105674 is linked to I206_103037 (relation type not given)

## Other genes on the map
  I206_105304 (30172155): (RefSeq) uncharacterized protein [K05535; EC 2.4.1.-]
  I206_101709 (30174693): (RefSeq) uncharacterized protein [K05535; EC 2.4.1.-]
  I206_103743 (96955738): (RefSeq) uncharacterized protein [K05535; EC 2.4.1.-]

## Modules complete in this genome
  N-glycosylation by oligosaccharyltransferase (M00072)
